Path2Models BMID000000142356: Caffeine metabolism
Organism: Streptomyces hygroscopicus subsp. jinggangensis (strain 5008)
1 reaction and 1 gene.
The model assigns no subsystems; reactions are grouped by the KEGG pathway of their KEGG reaction, so a group may be only a fragment of its pathway. Arrows are two-way because the pipeline did not curate directions.

1. R07981, EC 1.7.3.3
   2 H2O + 1,3,7-trimethyluric acid + dioxygen <-> CO(2) + hydrogen peroxide + 3,6,8-Trimethylallantoin  (intracellular)
   Genes: SHJG_7271
   KEGG R07981